Pathway: Teichoic acid biosynthesis - Aliisedimentitalea scapharcae
KEGG pathway asca00552
Organism: Aliisedimentitalea scapharcae (Prokaryotes > Bacteria > Alphaproteobacteria > Aliisedimentitalea)
The steps and any description are KEGG's general ones. This genome's genes are matched to them by orthology.
Class: Metabolism > Glycan biosynthesis and metabolism

[Reactions]
  di-trans,poly-cis-Undecaprenyl diphosphate => di-trans,poly-cis-Undecaprenyl phosphate. di-trans,poly-cis-Undecaprenyl diphosphate + H2O <=> di-trans,poly-cis-Undecaprenyl phosphate + Orthophosphate (R05627, EC 3.6.1.27). Catalysed by undecaprenyl-diphosphatase: QEZ52_01710.
